Organism: Asparagus officinalis
Source: MapMan bin assignment (PLAZA 5.0)

Mevalonate pathway (13):
evm.TU.AsparagusV1_01.3575.V1.1, evm.TU.AsparagusV1_02.908.V1.1, evm.TU.AsparagusV1_03.1112.V1.1, evm.TU.AsparagusV1_04.2945.V1.1, evm.TU.AsparagusV1_04.648.V1.1, evm.TU.AsparagusV1_04.649.V1.1, evm.TU.AsparagusV1_05.1543.V1.1, evm.TU.AsparagusV1_05.3121.V1.1, evm.TU.AsparagusV1_07.1595.V1.1, evm.TU.AsparagusV1_09.1161.V1.1, evm.TU.AsparagusV1_10.1196.V1.1, evm.TU.AsparagusV1_10.1717.V1.1, evm.TU.AsparagusV1_Unassigned.932.V1.1

Methylerythritol phosphate (MEP) pathway (14):
evm.TU.AsparagusV1_04.2690.V1.1, evm.TU.AsparagusV1_01.2384.V1.1, evm.TU.AsparagusV1_10.1015.V1.1, evm.TU.AsparagusV1_04.3467.V1.1, evm.TU.AsparagusV1_Unassigned.41.V1.1, evm.TU.AsparagusV1_01.2774.V1.1, evm.TU.AsparagusV1_03.729.V1.1, evm.TU.AsparagusV1_03.728.V1.1, evm.TU.AsparagusV1_07.2061.V1.1, evm.TU.AsparagusV1_03.1658.V1.1, evm.TU.AsparagusV1_08.1516.V1.1, evm.TU.AsparagusV1_05.51.V1.1, evm.TU.AsparagusV1_07.3556.V1.1, evm.TU.AsparagusV1_07.1386.V1.1

Isoprenyl diphosphate biosynthesis (5):
evm.TU.AsparagusV1_02.1354.V1.1, evm.TU.AsparagusV1_02.1627.V1.1, evm.TU.AsparagusV1_05.1293.V1.1, evm.TU.AsparagusV1_07.2685.V1.1, evm.TU.AsparagusV1_08.1190.V1.1

Terpene biosynthesis (11):
evm.TU.AsparagusV1_03.1537.V1.1, evm.TU.AsparagusV1_06.247.V1.1, evm.TU.AsparagusV1_04.1754.V1.1, evm.TU.AsparagusV1_07.3006.V1.1, evm.TU.AsparagusV1_05.3566.V1.1, evm.TU.AsparagusV1_06.243.V1.1, evm.TU.AsparagusV1_08.312.V1.1, evm.TU.AsparagusV1_06.244.V1.1, evm.TU.AsparagusV1_06.240.V1.1, evm.TU.AsparagusV1_01.3551.V1.1, evm.TU.AsparagusV1_01.3552.V1.1

Cycloartenol biosynthesis (3):
evm.TU.AsparagusV1_03.1030.V1.1, evm.TU.AsparagusV1_03.754.V1.1, evm.TU.AsparagusV1_03.2350.V1.1

Carotenoid biosynthesis (21):
evm.TU.AsparagusV1_01.2970.V1.1 evm.TU.AsparagusV1_01.3583.V1.1 evm.TU.AsparagusV1_01.711.V1.1 evm.TU.AsparagusV1_02.822.V1.1 evm.TU.AsparagusV1_03.1606.V1.1 evm.TU.AsparagusV1_03.2962.V1.1 evm.TU.AsparagusV1_03.664.V1.1 evm.TU.AsparagusV1_03.980.V1.1 evm.TU.AsparagusV1_04.2524.V1.1 evm.TU.AsparagusV1_04.432.V1.1 evm.TU.AsparagusV1_05.1645.V1.1 evm.TU.AsparagusV1_05.1947.V1.1 evm.TU.AsparagusV1_06.1119.V1.1 evm.TU.AsparagusV1_06.130.V1.1 evm.TU.AsparagusV1_06.1804.V1.1 evm.TU.AsparagusV1_07.2319.V1.1 evm.TU.AsparagusV1_07.3678.V1.1 evm.TU.AsparagusV1_08.1000.V1.1 evm.TU.AsparagusV1_09.1037.V1.1 evm.TU.AsparagusV1_09.1202.V1.1 evm.TU.AsparagusV1_10.1554.V1.1

MapMan bin: Secondary metabolism > terpenoids
Identifier: 9.1
Parent bin: Secondary metabolism
Child terms with annotated genes: Secondary metabolism > terpenoids > mevalonate pathway (13); Secondary metabolism > terpenoids > methylerythritol phosphate (MEP) pathway (14); Secondary metabolism > terpenoids > isoprenyl diphosphate biosynthesis (5); Secondary metabolism > terpenoids > terpene biosynthesis (11); Secondary metabolism > terpenoids > cycloartenol biosynthesis (3); Secondary metabolism > terpenoids > carotenoid biosynthesis (21)
